Fatty acid beta-oxidation in Mesorhizobium denitrificans

Class: Lipid metabolism. Proteins placed by automatic annotation (unreviewed entries).

Member: 3-hydroxyacyl-CoA dehydrogenase (EC 1.1.1.35). Genes: DY251_13285 (A0A371XD24), DY251_04665 (A0A371XI76)
  a (3S)-3-hydroxyacyl-CoA + NAD(+) = a 3-oxoacyl-CoA + NADH + H(+) [RHEA:22432]
